MapMan bin: Amino acid metabolism > biosynthesis > shikimate family > shikimate pathway > 5-enolpyruvyl-shikimate 3-phosphate (EPSP) synthase
Species: Lotus japonicus
Database: MapMan bin assignment (PLAZA 5.0)
Identifier: 4.1.5.1.5
Parent bin: Amino acid metabolism > biosynthesis > shikimate family > shikimate pathway

Genes assigned to this bin (1):
- Lj3g0026165
